# Redox homeostasis > enzymatic reactive oxygen species scavengers > catalase

Organism: Chondrus crispus
Source: MapMan bin assignment (Mercator4 X4, Ensembl Plants 39)

Genes assigned to this bin (2):
- CHC_T00005477001 (hypothetical protein)
- CHC_T00007915001 (hypothetical protein)

Identifier: 10.2.1
Parent bin: Redox homeostasis > enzymatic reactive oxygen species scavengers
